MapMan bin: signalling > receptor kinases > leucine rich repeat IV;signalling > receptor kinases > leucine rich repeat XIII;signalling > receptor kinases > leucine rich repeat XII;signalling > receptor kinases
Species: Chlamydomonas reinhardtii
Database: MapMan bin assignment (MapMan 3, JGI v5.5)
Parent bin: signalling > receptor kinases > leucine rich repeat IV;signalling > receptor kinases > leucine rich repeat XIII;signalling > receptor kinases > leucine rich repeat XII;signalling
Child terms with annotated genes: signalling > receptor kinases > leucine rich repeat IV;signalling > receptor kinases > leucine rich repeat XIII;signalling > receptor kinases > leucine rich repeat XII;signalling > receptor kinases > leucine rich repeat XI;stress (1)

signalling > receptor kinases > leucine rich repeat IV;signalling > receptor kinases > leucine rich repeat XIII;signalling > receptor kinases > leucine rich repeat XII;signalling > receptor kinases > leucine rich repeat XI;stress (1):
- CHLRE_07g318551v5 (uncharacterized protein)
